Pathway: Atrazine degradation - Cellulosimicrobium cellulans
KEGG pathway cceu00791
Organism: Cellulosimicrobium cellulans (Prokaryotes > Bacteria > Actinomycetota > Cellulosimicrobium)
Genes are placed on KEGG's reference pathway by orthology. The organism may not use every step.
Class: Metabolism > Xenobiotics biodegradation and metabolism

Reactions
* Urea => CO2. Urea + H2O <=> CO2 + 2 Ammonia (R00131, EC 3.5.1.5). Catalysed by urease subunit gamma: CBR64_03830.
* Urea => Urea-1-carboxylate. ATP + Urea + HCO3- <=> ADP + Orthophosphate + Urea-1-carboxylate (R00774, EC 6.3.4.6). Catalysed by urea/guanidine carboxylase: CBR64_03770.
* Urea => HCO3-. Urea + 2 H2O <=> HCO3- + 2 Ammonia (R13420, EC 3.5.1.5). Catalysed by urease subunit gamma: CBR64_03830.
* ATP + Guanidine + HCO3- <=> ADP + Orthophosphate + Carboxyguanidine (R13626, EC 6.3.4.26). Catalysed by urea/guanidine carboxylase: CBR64_03770.
